One subsystem of 16bestgem Fistulifera solaris, a genome-scale metabolic model of Fistulifera solaris: 4 reactions and 38 genes.

1. nucleoside-diphosphate kinase
   ATP + GDP → ADP + GTP  (cytosol)
   Genes: (FisN_38Lh022 and FisN_38Hh022) or (FisN_22Hu103 and FisN_3Lu215) or (FisN_1Hh202 and FisN_1Lh202) or (FisN_5Hu070) or (FisN_5Hh116 and FisN_5Lh116) or (FisN_11Hh021 and FisN_11Lh021) or (FisN_9Hh351 and FisN_9Lh351) or (FisN_2Hh595 and FisN_2Lh595) or (FisN_5Lh470 and FisN_5Hh470) or (FisN_1Hh336 and FisN_1Lh336) or (FisN_11Hh021 and FisN_22Hu103 and FisN_3Lu215 and FisN_11Lh021) or (FisN_2Lh595 and FisN_1Hh202 and FisN_1Lh202 and FisN_2Hh595) or (FisN_1Hh100 and FisN_1Lh100) or (FisN_6Hh065 and FisN_6Lh065)

2. IMP dehydrogenase
   IMP + H2O + NAD+ ⇌ XMP + NADH + H+  (cytosol)
   Genes: (FisN_3Lh334 and FisN_3Hh334) or (FisN_2Hh109 and FisN_2Lh109) or (FisN_1Hh399 and FisN_1Lh399) or (FisN_6Lu142)

3. GMP synthase
   XMP + H2O + L-glutamine + ATP → 2 H+ + L-glutamate + GMP + diphosphate + AMP  (cytosol)
   Genes: FisN_UnNu112 and FisN_5Hu276

4. guanylate kinase
   ATP + GMP ⇌ GDP + ADP  (cytosol)
   Genes: (FisN_19Lh073 and FisN_19Hh073) or (FisN_5Lh367 and FisN_5Hh367) or (FisN_22Lh023 and FisN_22Hh023 and FisN_5Lh367 and FisN_5Hh367) or (FisN_22Lh023 and FisN_22Hh023)

Subsystem: guanosine ribonucleotides de novo biosynthesis